Organism: Desulfomicrobium baculatum DSM 4028, genome GCF_000023225.1 (Thermodesulfobacteriota); 7 of 10 orthologous groups of one pathway present.

- ThrA, Homoserine dehydrogenase (COG0460; EC 1.1.1.3): DBAC_RS16930 (WP_015775547.1, 430 aa)
  (1) L-homoserine + NAD(+) = L-aspartate 4-semialdehyde + NADH + H(+). (2) L-homoserine + NADP(+) = L-aspartate 4-semialdehyde + NADPH + H(+)
- MetC, Cystathionine gamma-synthase (COG0626; EC 2.5.1.48): DBAC_RS02195 (WP_050762021.1, 386 aa)
  O-succinyl-L-homoserine + L-cysteine = L,L-cystathionine + succinate + H(+)
- MET2, Homoserine O-acetyltransferase (COG2021; EC 2.3.1.31): DBAC_RS10675 (WP_015774309.1, 377 aa)
  L-homoserine + acetyl-CoA = O-acetyl-L-homoserine + CoA
- MET17, O-acetylhomoserine sulfhydrylase (COG2873; EC 2.5.1.49): DBAC_RS10665 (WP_015774307.1, 422 aa)
  O-acetyl-L-homoserine + methanethiol = L-methionine + acetate + H(+)
- MetH1, Methionine synthase I (cobalamin-dependent), methyltransferase domain (COG0646; EC 2.1.1.13): DBAC_RS03220 (WP_015772849.1, 599 aa), DBAC_RS09310 (WP_015774040.1, 803 aa)
  (6S)-5-methyl-5,6,7,8-tetrahydrofolate + L-homocysteine = (6S)-5,6,7,8-tetrahydrofolate + L-methionine
- MetH2, Methionine synthase I, cobalamin-binding domain (COG1410; EC 2.1.1.13): DBAC_RS09310 (WP_015774040.1, 803 aa)
  (6S)-5-methyl-5,6,7,8-tetrahydrofolate + L-homocysteine = (6S)-5,6,7,8-tetrahydrofolate + L-methionine
- MetK, S-adenosylmethionine synthetase (COG0192; EC 2.5.1.6): DBAC_RS11535 (WP_015774473.1, 389 aa)
  L-methionine + ATP + H2O = S-adenosyl-L-methionine + phosphate + diphosphate
Not found in this genome: MetA (COG1897), MetE (COG0620), MetK2 (COG1812)

Pathway or system: Methionine biosynthesis.
